A KEGG organism pathway
Organism: Naegleria gruberi (Eukaryotes > Protists > Heterolobosea > Tetramitia)
The steps and any description are KEGG's general ones. This genome's genes are matched to them by orthology.

[Reactions]
  (6Z,9Z,12Z,15Z,18Z,21Z)-Tetracosahexaenoyl-CoA => (2E,6Z,9Z,12Z,15Z,18Z,21Z)-Tetracosaheptaenoyl-CoA. (6Z,9Z,12Z,15Z,18Z,21Z)-Tetracosahexaenoyl-CoA + Oxygen <=> (2E,6Z,9Z,12Z,15Z,18Z,21Z)-Tetracosaheptaenoyl-CoA + Hydrogen peroxide (R07934, EC 1.3.3.6). Catalysed by acyl-CoA oxidase: NAEGRDRAFT_33525, NAEGRDRAFT_44734, NAEGRDRAFT_58461, NAEGRDRAFT_79487, NAEGRDRAFT_80281, NAEGRDRAFT_81061, NAEGRDRAFT_81478.
  (6Z,9Z,12Z,15Z,18Z)-Tetracosapentaenoyl-CoA => (2E,6Z,9Z,12Z,15Z,18Z)-Tetracosahexaenoyl-CoA. (6Z,9Z,12Z,15Z,18Z)-Tetracosapentaenoyl-CoA + Oxygen <=> (2E,6Z,9Z,12Z,15Z,18Z)-Tetracosahexaenoyl-CoA + Hydrogen peroxide (R07950, EC 1.3.3.6). Catalysed by acyl-CoA oxidase: NAEGRDRAFT_33525, NAEGRDRAFT_44734, NAEGRDRAFT_58461, NAEGRDRAFT_79487, NAEGRDRAFT_80281, NAEGRDRAFT_81061, NAEGRDRAFT_81478.
  3-Oxostearoyl-CoA + NADPH + H+ => NADP+ + 3-Hydroxyoctadecanoyl-CoA. 3-Oxostearoyl-CoA + NADPH + H+ <=> 3-Hydroxyoctadecanoyl-CoA + NADP+ (R07759, EC 1.1.1.330). Catalysed by 17beta-estradiol 17-dehydrogenase / very-long-chain 3-oxoacyl-CoA reductase: NAEGRDRAFT_80123.
  3-Hydroxyoctadecanoyl-CoA => (2E)-Octadecenoyl-CoA. 3-Hydroxyoctadecanoyl-CoA <=> (2E)-Octadecenoyl-CoA + H2O (R07760, EC 4.2.1.134). Catalysed by very-long-chain (3R)-3-hydroxyacyl-CoA dehydratase: NAEGRDRAFT_33547, NAEGRDRAFT_35609.
  NADPH + H+ + (2E)-Octadecenoyl-CoA => Stearoyl-CoA. (2E)-Octadecenoyl-CoA + NADPH + H+ <=> Stearoyl-CoA + NADP+ (R07761, EC 1.3.1.93). Catalysed by very-long-chain enoyl-CoA reductase: NAEGRDRAFT_83127.
  Stearoyl-CoA => Oleoyl-CoA. Stearoyl-CoA + 2 Ferrocytochrome b5 + Oxygen + 2 H+ <=> Oleoyl-CoA + 2 Ferricytochrome b5 + 2 H2O (R02222, EC 1.14.19.1). Catalysed by stearoyl-CoA desaturase (Delta-9 desaturase): NAEGRDRAFT_31973, NAEGRDRAFT_39026.
  Palmitoyl-CoA => Palmitoleoyl-CoA. Palmitoyl-CoA + 2 Ferrocytochrome b5 + Oxygen + 2 H+ <=> Palmitoleoyl-CoA + 2 Ferricytochrome b5 + 2 H2O (R12173, EC 1.14.19.1). Catalysed by stearoyl-CoA desaturase (Delta-9 desaturase): NAEGRDRAFT_31973, NAEGRDRAFT_39026.

Name of this pathway: Biosynthesis of unsaturated fatty acids - Naegleria gruberi
KEGG pathway ngr01040
Class: Metabolism > Lipid metabolism
